L-methionine biosynthesis via de novo pathway in Streptomyces eurocidicus

Class: Amino-acid biosynthesis. Proteins placed by automatic annotation (unreviewed entries).

Sub-pathway: L-homoserine from L-aspartate
Step 1 of 3: aspartate kinase (EC 2.7.2.4). Genes: AF335_11460 (A0A2N8NXK3)
  L-aspartate + ATP = 4-phospho-L-aspartate + ADP [RHEA:23776]
Step 2 of 3: aspartate-semialdehyde dehydrogenase (EC 1.2.1.11). Genes: asd (AF335_11455, A0A2N8NXJ7), asd (AF335_03175, A0A2N8P3V7)
  L-aspartate 4-semialdehyde + phosphate + NADP(+) = 4-phospho-L-aspartate + NADPH + H(+) [RHEA:24284]
Step 3 of 3: homoserine dehydrogenase (EC 1.1.1.3). Genes: AF335_24395 (A0A2N8NR06)
  L-homoserine + NAD(+) = L-aspartate 4-semialdehyde + NADH + H(+) [RHEA:15757]
  L-homoserine + NADP(+) = L-aspartate 4-semialdehyde + NADPH + H(+) [RHEA:15761]

Sub-pathway: L-methionine from L-homocysteine (MetE route)
Step 1 of 1: 5-methyltetrahydropteroyltriglutamate--homocysteine S-methyltransferase (EC 2.1.1.14). Genes: metE (AF335_20320, A0A2N8NTJ1)
  5-methyltetrahydropteroyltri-L-glutamate + L-homocysteine = tetrahydropteroyltri-L-glutamate + L-methionine [RHEA:21196]

Sub-pathway: L-methionine from L-homocysteine (MetH route)
Step 1 of 1: methionine synthase (EC 2.1.1.13). Genes: AF335_31825 (A0A2N8NME8)
  (6S)-5-methyl-5,6,7,8-tetrahydrofolate + L-homocysteine = (6S)-5,6,7,8-tetrahydrofolate + L-methionine [RHEA:11172]
